AGORA2 Klebsiella sp 1 1 55: Transport
Organism: Klebsiella sp 1 1 55
8 reactions.
Reactions are grouped by the subsystem they have in other AGORA2 strains.

- 5-Aminosalicylic Acid (Mesalamine) [periplasm] + ATP [cytoplasm] + Water [cytoplasm] -> 5-Aminosalicylic Acid (Mesalamine) [cytoplasm] + ADP [cytoplasm] + proton [cytoplasm] + hydrogenphosphate [cytoplasm]. 5-aminosalicylic acid ABC transporter, periplasmatic, no gene assigned.
- N-Acetyl-5-Aminosalicylic Acid [cytoplasm] + ATP [cytoplasm] + Water [cytoplasm] -> N-Acetyl-5-Aminosalicylic Acid [periplasm] + ADP [cytoplasm] + proton [cytoplasm] + hydrogenphosphate [cytoplasm]. N-Acetyl-5-Aminosalicylic Acid ABC transporter, periplasmatic, no gene assigned.
- N-Acetylisoniazid [cytoplasm] + ATP [cytoplasm] + Water [cytoplasm] -> N-Acetylisoniazid [periplasm] + ADP [cytoplasm] + proton [cytoplasm] + hydrogenphosphate [cytoplasm]. N-Acetylisoniazid ABC transporter, periplasmatic, no gene assigned.
- benzoate [periplasm] <-> benzoate [cytoplasm]. Benzoate Transport (Diffusion), periplasmatic, no gene assigned.
- ATP [cytoplasm] + Water [cytoplasm] + Isoniazid [periplasm] -> ADP [cytoplasm] + proton [cytoplasm] + Isoniazid [cytoplasm] + hydrogenphosphate [cytoplasm]. Isoniazid ABC transporter, periplasmatic, no gene assigned.
- mucolactone [extracellular] <-> mucolactone [periplasm]. Mucolactone diffusion extracellular to periplasm, no gene assigned.
- proton [periplasm] + mucolactone [periplasm] <-> proton [cytoplasm] + mucolactone [cytoplasm]. Mucolactone transport in via proton symport reversible periplasmatic, no gene assigned.
- proton [periplasm] + Trimethylamine N-oxide [periplasm] <-> proton [cytoplasm] + Trimethylamine N-oxide [cytoplasm]. Trimethylamine N-oxide transport via proton symport, reversible, periplasmatic, no gene assigned.